Pathway: Bacterial secretion system - Halarchaeum sp. CBA1220
KEGG pathway halr03070
Organism: Halarchaeum sp. CBA1220 (Prokaryotes > Archaea > Methanobacteriota > Halarchaeum)
Genes are placed on KEGG's reference pathway by orthology. The organism may not use every step.
Class: Environmental Information Processing > Membrane transport

Genes
EFA46_002315: preprotein translocase subunit SecD [K03072]
EFA46_002320: protein translocase subunit SecF [K03074]
secY (EFA46_001330): preprotein translocase subunit SecY [K03076]
ftsY (EFA46_003815): signal recognition particle-docking protein FtsY [K03110]
ffh (EFA46_004180): signal recognition particle protein [K03106; EC 3.6.5.4]
tatA (EFA46_009640): twin-arginine translocase TatA/TatE family subunit [K03116]
EFA46_011500: twin-arginine translocase TatA/TatE family subunit [K03116]
tatC (EFA46_003575): Sec-independent protein translocase TatC [K03118]
EFA46_003580: twin-arginine translocase subunit TatC [K03118]
